Transport in Amycolatopsis methanolica 239
Subsystem of EMBL GEMs Amycolatopsis methanolica 239, a genome-scale metabolic model of Amycolatopsis methanolica 239. It holds 95 reactions and 88 genes.
The model file names no subsystems; reactions are grouped by the subsystem or pathway that their identifiers have in BiGG, VMH, KEGG or MetaCyc, so a group may be only a fragment of its pathway.

1. 2 Phosphoglycolate transport inout via proton symport
   H+ [extracellular space] + 2-Phosphoglycolate [extracellular space] <=> 2-Phosphoglycolate [cytosol] + H+ [cytosol]

2. L arabinitol transport via passive diffusion
   L Arabinitol [extracellular space] <=> L Arabinitol [cytosol]

3. ACYSBMNt
   Acetyl-cystine-bimane [cytosol] <=> Acetyl-cystine-bimane [extracellular space]

4. Adenosine transport in via proton symport
   Adenosine [extracellular space] + H+ [extracellular space] => Adenosine [cytosol] + H+ [cytosol]
   Genes: WP_017988192.1

5. L-arabinose transport via ABC system, EC 3.6.3.17
   ATP [cytosol] + H2O [cytosol] + L-Arabinose [extracellular space] => ADP [cytosol] + L-Arabinose [cytosol] + H+ [cytosol] + Phosphate [cytosol]
   Genes: WP_081617614.1

6. L-arabinose transport via proton symport
   L-Arabinose [extracellular space] + H+ [extracellular space] <=> L-Arabinose [cytosol] + H+ [cytosol]
   Genes: WP_017982541.1 or WP_017982881.1

7. BMNt
   Bimane [cytosol] <=> Bimane [extracellular space]

8. Butanesulfonate transport via ABC system
   ATP [cytosol] + H2O [cytosol] + Butanesulfonate [extracellular space] => ADP [cytosol] + H+ [cytosol] + Phosphate [cytosol] + Butanesulfonate [cytosol]

9. Cadmium transport out via ABC system, EC 3.6.3.46
   ATP [cytosol] + Cadmium [cytosol] + H2O [cytosol] => ADP [cytosol] + H+ [cytosol] + Phosphate [cytosol] + Cadmium [extracellular space]
   Genes: WP_017988150.1

10. Choline transport via ABC system
   ATP [cytosol] + H2O [cytosol] + Choline [extracellular space] => ADP [cytosol] + Choline [cytosol] + H+ [cytosol] + Phosphate [cytosol]
   Genes: WP_017984689.1 and WP_017986363.1 and WP_017986364.1 and WP_017986365.1

11. Chloride transport via proton antiport (2:1) (periplasm)
   H+ [cytosol] + 2 Chloride [extracellular space] <=> 2 Chloride [cytosol] + H+ [extracellular space]

12. Cobalt (Co+2) transport via diffusion (extracellular to cytoplasm)
   Co2+ [cytosol] <=> Co2+ [extracellular space]
   Genes: WP_017986937.1

13. L-carnitine transport via ABC system
   ATP [cytosol] + H2O [cytosol] + L-Carnitine [extracellular space] => ADP [cytosol] + L-Carnitine [cytosol] + H+ [cytosol] + Phosphate [cytosol]
   Genes: WP_017984689.1 and WP_017986363.1 and WP_017986364.1 and WP_017986365.1

14. Cytosine transport in via proton symport
   Cytosine [extracellular space] + H+ [extracellular space] => Cytosine [cytosol] + H+ [cytosol]
   Genes: WP_017987243.1 or WP_017987713.1 or WP_017988192.1

15. Diacetyl transport out via proton antiport
   H+ [extracellular space] + Diacetyl [cytosol] => H+ [cytosol] + Diacetyl [extracellular space]

16. D-alanine transport via proton symport
   D-Alanine [extracellular space] + H+ [extracellular space] <=> D-Alanine [cytosol] + H+ [cytosol]
   Genes: WP_017984886.1

17. D-serine transport via proton symport
   H+ [extracellular space] + D-Serine [extracellular space] <=> H+ [cytosol] + D-Serine [cytosol]
   Genes: WP_017984886.1

18. Ethanesulfonate transport via ABC system
   ATP [cytosol] + H2O [cytosol] + Ethanesulfonate [extracellular space] => ADP [cytosol] + H+ [cytosol] + Phosphate [cytosol] + Ethanesulfonate [cytosol]

19. Iron (II) transport via ABC system
   ATP [cytosol] + H2O [cytosol] + Fe2+ [extracellular space] => ADP [cytosol] + Fe2+ [cytosol] + H+ [cytosol] + Phosphate [cytosol]
   Genes: WP_017987732.1

20. Ferric iron uptake, plasma membrane
   Fe3+ [extracellular space] => Fe3+ [cytosol]
   Genes: WP_017984873.1 and WP_017984874.1 and WP_017984875.1

21. D-fructose transport via PEP:Pyr PTS
   Phosphoenolpyruvate [cytosol] + D-Fructose [extracellular space] => D-Fructose 1-phosphate [cytosol] + Pyruvate [cytosol]
   Genes: WP_017983791.1 or WP_017983792.1 or (WP_017983789.1 and WP_017983791.1)

22. D-fructose transport in via proton symport (periplasm)
   D-Fructose [periplasm] + H+ [periplasm] => D-Fructose [cytosol] + H+ [cytosol]
   Genes: WP_017985639.1

23. Fumarate reversible transport via symport
   Fumarate [extracellular space] + H+ [extracellular space] <=> Fumarate [cytosol] + H+ [cytosol]
   Genes: WP_017981968.1 or WP_017986827.1

24. D galactose transport in via proton symport
   D-Galactose [extracellular space] + H+ [extracellular space] => D-Galactose [cytosol] + H+ [cytosol]
   Genes: WP_017982541.1 or WP_017982881.1 or WP_017983761.1

25. Galactitol transport via PEP:Pyr PTS
   Phosphoenolpyruvate [cytosol] + Galactitol [extracellular space] => Galactitol 1-phosphate [cytosol] + Pyruvate [cytosol]

26. D-galacturonate transport via proton symport, reversible
   D-Galacturonate [extracellular space] + H+ [extracellular space] <=> D-Galacturonate [cytosol] + H+ [cytosol]
   Genes: WP_017983576.1

27. D-glucose transport via ABC system, EC 3.6.3.17
   ATP [cytosol] + H2O [cytosol] + D-Glucose [extracellular space] => ADP [cytosol] + D-Glucose [cytosol] + H+ [cytosol] + Phosphate [cytosol]
   Genes: WP_017986926.1 and WP_017986927.1 and WP_017986928.1

28. D-gluconate transport via proton symport, reversible
   D-Gluconate [extracellular space] + H+ [extracellular space] <=> D-Gluconate [cytosol] + H+ [cytosol]
   Genes: WP_017981973.1 or WP_017982737.1

29. D-glucuronate transport via proton symport, reversible
   D-Glucuronate [extracellular space] + H+ [extracellular space] <=> D-Glucuronate [cytosol] + H+ [cytosol]
   Genes: WP_017983576.1

30. L-glutamine transport via ABC system, EC 3.6.3.21
   ATP [cytosol] + H2O [cytosol] + L-Glutamine [extracellular space] => ADP [cytosol] + L-Glutamine [cytosol] + H+ [cytosol] + Phosphate [cytosol]
   Genes: (WP_017986103.1 and WP_017987321.1 and WP_017987323.1) or (WP_017985277.1 and WP_017985278.1 and WP_017985573.1 and WP_026153345.1)

31. L-glutamate transport via ABC system, EC 3.6.3.21
   ATP [cytosol] + H2O [cytosol] + L-Glutamate [extracellular space] => ADP [cytosol] + L-Glutamate [cytosol] + H+ [cytosol] + Phosphate [cytosol]
   Genes: WP_017986105.1 and WP_026153881.1

32. L glutamate transport via proton symport  reversible
   L-Glutamate [extracellular space] + H+ [extracellular space] <=> L-Glutamate [cytosol] + H+ [cytosol]
   Genes: WP_017986827.1

33. Glucan transport via ATP transporter
   ATP [cytosol] + H2O [cytosol] + Beta-1,3/1,4-glucan (Barley, n=6, Glc beta1->3,4 Glc) [extracellular space] => ADP [cytosol] + H+ [cytosol] + Phosphate [cytosol] + Beta-1,3/1,4-glucan (Barley, n=6, Glc beta1->3,4 Glc) [cytosol]

34. Glucan transport via ATP transporter
   ATP [cytosol] + H2O [cytosol] + Beta-1,3/1,4-glucan (Barley, n=4, Glc beta1->3,4 Glc) [extracellular space] => ADP [cytosol] + H+ [cytosol] + Phosphate [cytosol] + Beta-1,3/1,4-glucan (Barley, n=4, Glc beta1->3,4 Glc) [cytosol]

35. Na+/glutamate symport
   L-Glutamate [extracellular space] + Sodium [extracellular space] => L-Glutamate [cytosol] + Sodium [cytosol]
   Genes: WP_017986827.1

36. Glycine betaine transport via ABC system
   ATP [cytosol] + H2O [cytosol] + Glycine betaine [extracellular space] => ADP [cytosol] + Glycine betaine [cytosol] + H+ [cytosol] + Phosphate [cytosol]
   Genes: WP_017984689.1 and WP_017986363.1 and WP_017986364.1 and WP_017986365.1

37. Glycine betaine transport via proton symport, reversible
   Glycine betaine [extracellular space] + H+ [extracellular space] <=> Glycine betaine [cytosol] + H+ [cytosol]
   Genes: WP_017982226.1 or WP_081617714.1

38. Sn-Glycerol 3-phosphate transport via ABC system, EC 3.6.3.20
   ATP [cytosol] + H2O [cytosol] + Glycerol 3-phosphate [extracellular space] => ADP [cytosol] + Glycerol 3-phosphate [cytosol] + H+ [cytosol] + Phosphate [cytosol]
   Genes: WP_017985059.1 and WP_017985061.1 and WP_017988202.1

39. Glycogen transport in
   Glycogen [extracellular space] => Glycogen [cytosol]

40. Glycerol transport via uniport (facilitated diffusion)
   Glycerol [extracellular space] => Glycerol [cytosol]
   Genes: WP_017984846.1

41. Hexanesulfonate transport via ABC system
   ATP [cytosol] + H2O [cytosol] + Hexanesulfonate [extracellular space] => ADP [cytosol] + H+ [cytosol] + Phosphate [cytosol] + Hexanesulfonate [cytosol]

42. Ydroxyphenylacetate transport in via proton symporter
   H+ [extracellular space] + 4-Hydroxyphenylacetate [extracellular space] <=> H+ [cytosol] + 4-Hydroxyphenylacetate [cytosol]
   Genes: WP_017985869.1

43. Inosine transport in via proton symport
   H+ [extracellular space] + Inosine [extracellular space] => H+ [cytosol] + Inosine [cytosol]
   Genes: WP_017988192.1

44. Inositol transport in via proton symport
   H+ [extracellular space] + Myo-Inositol [extracellular space] <=> H+ [cytosol] + Myo-Inositol [cytosol]
   Genes: WP_017982704.1

45. Isethionate transport via ABC system
   ATP [cytosol] + H2O [cytosol] + Isethionate [extracellular space] => ADP [cytosol] + H+ [cytosol] + Phosphate [cytosol] + Isethionate [cytosol]

46. Lactose transport via ABC system (import)
   ATP [cytosol] + H2O [cytosol] + Lactose [extracellular space] => ADP [cytosol] + H+ [cytosol] + Lactose [cytosol] + Phosphate [cytosol]
   Genes: WP_017981566.1 and WP_017985059.1 and WP_017985060.1

47. L LACt3
   L-Lactate [cytosol] + H+ [extracellular space] => H+ [cytosol] + L-Lactate [extracellular space]
   Genes: WP_017981467.1

48. Laminoribiose transport via ABC-transporter
   ATP [cytosol] + H2O [cytosol] + Laminaribiose [extracellular space] => ADP [cytosol] + H+ [cytosol] + Phosphate [cytosol] + Laminaribiose [cytosol]

49. L lysine transport out via proton antiport reversible
   L-Lysine [cytosol] + H+ [extracellular space] => H+ [cytosol] + L-Lysine [extracellular space]
   Genes: WP_017987275.1

50. L malate reversible transport via proton symport
   H+ [extracellular space] + L-Malate [extracellular space] <=> H+ [cytosol] + L-Malate [cytosol]
   Genes: WP_017981968.1 or WP_017986827.1

51. Maltose transport via ABC system, EC 3.6.3.19
   ATP [cytosol] + H2O [cytosol] + Maltose [extracellular space] => ADP [cytosol] + H+ [cytosol] + Maltose [cytosol] + Phosphate [cytosol]
   Genes: WP_017986926.1 and WP_017986927.1 and WP_017986928.1

52. MALTHPabc
   ATP [cytosol] + H2O [cytosol] + Maltoheptaose [extracellular space] => ADP [cytosol] + H+ [cytosol] + Maltoheptaose [cytosol] + Phosphate [cytosol]
   Genes: WP_017986926.1 and WP_017986927.1 and WP_017986928.1

53. Maltotriose transport via ABC system, EC 3.6.3
   ATP [cytosol] + H2O [cytosol] + Maltotriose [extracellular space] => ADP [cytosol] + H+ [cytosol] + Maltotriose [cytosol] + Phosphate [cytosol]

54. D-mannose transport via PEP:Pyr PTS
   Phosphoenolpyruvate [cytosol] + D-Mannose [extracellular space] => D-Mannose 6-phosphate [cytosol] + Pyruvate [cytosol]
   Genes: WP_017983791.1

55. L-methionine transport via ABC system
   ATP [cytosol] + H2O [cytosol] + L-Methionine [extracellular space] => ADP [cytosol] + H+ [cytosol] + L-Methionine [cytosol] + Phosphate [cytosol]
   Genes: WP_017981423.1 and WP_017981424.1 and WP_017981425.1

56. Magnesium transport in/out via permease (no H+)
   Magnesium [extracellular space] => Magnesium [cytosol]
   Genes: WP_017986937.1 or WP_017988008.1 or WP_026153818.1

57. Manganese transport in via proton symport
   H+ [extracellular space] + Mn2+ [extracellular space] => H+ [cytosol] + Mn2+ [cytosol]
   Genes: WP_017981788.1

58. Sodium proton antiporter (H:NA is 2)
   Sodium [cytosol] + 2 H+ [extracellular space] => 2 H+ [cytosol] + Sodium [extracellular space]
   Genes: WP_017985492.1

59. Nickel transport via ABC system, EC 3.6.3.24
   ATP [cytosol] + H2O [cytosol] + Nickel [extracellular space] => ADP [cytosol] + H+ [cytosol] + Nickel [cytosol] + Phosphate [cytosol]
   Genes: WP_017984499.1 or (WP_017981424.1 and WP_017983525.1)

60. Nitrate transport in via nitrite antiport
   Nitrite [cytosol] + Nitrate [extracellular space] => Nitrate [cytosol] + Nitrite [extracellular space]
   Genes: WP_026153787.1

61. O-antigen unit (O5) translocase
   H+ [periplasm] + Undecaprenyl diphosphate galactose-rhamnose-mannose-abequose-acetyl [cytosol] => H+ [cytosol] + Undecaprenyl diphosphate galactose-rhamnose-mannose-abequose-acetyl [periplasm]

62. O-antigen unit (O5) translocase
   Undecaprenyl diphosphate galactose-rhamnose-mannose-abequose-acetyl [periplasm] => Undecaprenyl diphosphate galactose-rhamnose-mannose-abequose-acetyl [extracellular space]

63. Pdima translocase
   Phthiocerol dimycocerosate A (Mtb) [cytosol] => Phthiocerol dimycocerosate A (Mtb) [extracellular space]

64. Phosphate transport via ABC system, EC 3.6.3.27
   ATP [cytosol] + H2O [cytosol] + Phosphate [extracellular space] => ADP [cytosol] + H+ [cytosol] + 2 Phosphate [cytosol]
   Genes: WP_017985793.1

65. L-proline transport via ABC system
   ATP [cytosol] + H2O [cytosol] + L-Proline [extracellular space] => ADP [cytosol] + H+ [cytosol] + Phosphate [cytosol] + L-Proline [cytosol]
   Genes: WP_017984689.1 and WP_017986363.1 and WP_017986364.1 and WP_017986365.1

66. D-ribose transport via ABC system, EC 3.6.3.17
   ATP [cytosol] + H2O [cytosol] + D-Ribose [extracellular space] => ADP [cytosol] + H+ [cytosol] + Phosphate [cytosol] + D-Ribose [cytosol]
   Genes: (WP_017982089.1 and WP_017982523.1 and WP_017982525.1) or (WP_017986926.1 and WP_017986927.1 and WP_017986928.1)

67. L serine reversible transport via proton symport
   H+ [extracellular space] + L-Serine [extracellular space] <=> H+ [cytosol] + L-Serine [cytosol]
   Genes: WP_017984886.1

68. SKMt2
   H+ [extracellular space] + Shikimate [extracellular space] <=> H+ [cytosol] + Shikimate [cytosol]
   Genes: WP_017981552.1

69. Sulfate transport in via proton symport
   H+ [extracellular space] + Sulfate [extracellular space] => H+ [cytosol] + Sulfate [cytosol]
   Genes: WP_017987844.1

70. Sulfur diffusion
   Sulfur [extracellular space] <=> Sulfur [cytosol]
   Genes: none (spontaneous)

71. Sulfoacetate transport via ABC system
   ATP [cytosol] + H2O [cytosol] + Sulfoacetate [extracellular space] => ADP [cytosol] + H+ [cytosol] + Phosphate [cytosol] + Sulfoacetate [cytosol]

72. Sulfate transport via ABC system, EC 3.6.3.25
   ATP [cytosol] + H2O [cytosol] + Sulfate [extracellular space] => ADP [cytosol] + H+ [cytosol] + Phosphate [cytosol] + Sulfate [cytosol]
   Genes: WP_017982203.1

73. Tartrate/succinate antiporter
   Succinate [cytosol] + L-tartrate [extracellular space] <=> L-tartrate [cytosol] + Succinate [extracellular space]
   Genes: WP_017985869.1

74. L threonine reversible transport via proton symport
   H+ [extracellular space] + L-Threonine [extracellular space] <=> H+ [cytosol] + L-Threonine [cytosol]
   Genes: WP_017985372.1

75. Trehalose  transport via ABC system
   ATP [cytosol] + H2O [cytosol] + Trehalose [extracellular space] => ADP [cytosol] + H+ [cytosol] + Phosphate [cytosol] + Trehalose [cytosol]
   Genes: WP_017986926.1 and WP_017986927.1 and WP_017986928.1

76. Thiosulfate transport via ABC system, EC 3.6.3.25
   ATP [cytosol] + H2O [cytosol] + Thiosulfate [extracellular space] => ADP [cytosol] + H+ [cytosol] + Phosphate [cytosol] + Thiosulfate [cytosol]
   Genes: WP_017982203.1

77. Uracil transport in via proton symport
   H+ [extracellular space] + Uracil [extracellular space] => H+ [cytosol] + Uracil [cytosol]
   Genes: WP_017981222.1

78. Urate permease
   H+ [extracellular space] + Urate [extracellular space] <=> H+ [cytosol] + Urate [cytosol]
   Genes: WP_017987555.1

79. Xanthine transport in via proton symport
   H+ [extracellular space] + Xanthine [extracellular space] => H+ [cytosol] + Xanthine [cytosol]
   Genes: WP_017987555.1

80. Xylotriose ABC transport
   ATP [cytosol] + H2O [cytosol] + Xylotriose [extracellular space] => ADP [cytosol] + H+ [cytosol] + Phosphate [cytosol] + Xylotriose [cytosol]

81. D-xylose transport via ABC system
   ATP [cytosol] + H2O [cytosol] + D-Xylose [extracellular space] => ADP [cytosol] + H+ [cytosol] + Phosphate [cytosol] + D-Xylose [cytosol]
   Genes: (WP_017981442.1 and WP_017982523.1 and WP_051079520.1) or (WP_017982027.1 and WP_017982029.1 and WP_017986772.1) or (WP_017986926.1 and WP_017986927.1 and WP_017986928.1)

82. Xylobiose ABC transport
   ATP [cytosol] + H2O [cytosol] + Xylobiose [extracellular space] => ADP [cytosol] + H+ [cytosol] + Phosphate [cytosol] + Xylobiose [cytosol]

83. D-xylose transport in via proton symport
   H+ [extracellular space] + D-Xylose [extracellular space] => H+ [cytosol] + D-Xylose [cytosol]
   Genes: WP_017982881.1

84. Butanediol transport inout via proton symport
   H+ [extracellular space] + R R 2 3 Butanediol [extracellular space] => H+ [cytosol] + R R 2 3 Butanediol [cytosol]

85. R R  butanediol transport
   R R 2 3 Butanediol [cytosol] <=> R R 2 3 Butanediol [extracellular space]

86. Calcium efflux  via ABC system, EC 3.6.3, 3.6.3.8
   ATP [cytosol] + Calcium [cytosol] + H2O [cytosol] => ADP [cytosol] + H+ [cytosol] + Phosphate [cytosol] + Calcium [extracellular space]
   Genes: WP_017982205.1

87. Calcium transport inout via proton antiporter
   Calcium [cytosol] + H+ [extracellular space] <=> H+ [cytosol] + Calcium [extracellular space]
   Genes: WP_017985070.1

88. Citrate transport in via Ca complex
   Calcium [extracellular space] + Citrate [extracellular space] + H+ [extracellular space] => Calcium [cytosol] + Citrate [cytosol] + H+ [cytosol]
   Genes: WP_017982044.1

89. Cadminum transport out via antiport
   Cadmium [cytosol] + H+ [extracellular space] + Potassium [extracellular space] => H+ [cytosol] + Potassium [cytosol] + Cadmium [extracellular space]
   Genes: WP_017987286.1

90. NAKtr
   Potassium [cytosol] + Sodium [extracellular space] => Sodium [cytosol] + Potassium [extracellular space]
   Genes: WP_017982020.1

91. Potassium ABC transporter, EC 3.6.3.12
   ATP [cytosol] + H2O [cytosol] + Potassium [extracellular space] => ADP [cytosol] + H+ [cytosol] + Potassium [cytosol] + Phosphate [cytosol]
   Genes: WP_017987525.1 and WP_017987526.1 and WP_017987527.1

92. Zinc transport out via antiport
   Zinc [cytosol] + H+ [extracellular space] + Potassium [extracellular space] => H+ [cytosol] + Potassium [cytosol] + Zinc [extracellular space]
   Genes: WP_017987286.1

93. Citrate transport in via Zn complex
   Citrate [extracellular space] + H+ [extracellular space] + Zinc [extracellular space] => Citrate [cytosol] + H+ [cytosol] + Zinc [cytosol]

94. Copper transport via ABC system, EC 3.6.3.4
   ATP [cytosol] + H2O [cytosol] + Cu2+ [extracellular space] => ADP [cytosol] + Cu2+ [cytosol] + H+ [cytosol] + Phosphate [cytosol]
   Genes: WP_026153096.1

95. Copper export via ATPase, EC 3.6.3.4
   ATP [cytosol] + Cu2+ [cytosol] + H2O [cytosol] => ADP [cytosol] + H+ [cytosol] + Phosphate [cytosol] + Cu2+ [extracellular space]
   Genes: WP_017986270.1 or WP_017986271.1 or WP_017988150.1 or WP_020486758.1 or WP_026153096.1